# Folate biosynthesis - Lawsonia intracellularis N343
KEGG pathway lir00790
Organism: Lawsonia intracellularis N343 (Prokaryotes > Bacteria > Thermodesulfobacteriota > Lawsonia)
Derived from the reference map by orthology, which does not show that the pathway is active here.
Class: Metabolism > Metabolism of cofactors and vitamins

## PreQ1 biosynthesis, GTP => 7-Aminomethyl-7-deazaguanine (module M00988, complete in this genome)
(1) GTP => Formamidopyrimidine nucleoside triphosphate. GTP + H2O <=> Formamidopyrimidine nucleoside triphosphate (R00428, EC 3.5.4.16). Catalysed by GTP cyclohydrolase IB: LAW_01132.
(2) Formamidopyrimidine nucleoside triphosphate => 2,5-Diaminopyrimidine nucleoside triphosphate. Formamidopyrimidine nucleoside triphosphate + H2O <=> 2,5-Diaminopyrimidine nucleoside triphosphate + Formate (R05046, EC 3.5.4.16). Catalysed by GTP cyclohydrolase IB: LAW_01132.
(3) 2,5-Diaminopyrimidine nucleoside triphosphate <=> 2,5-Diamino-6-(5'-triphosphoryl-3',4'-trihydroxy-2'-oxopentyl)-amino-4-oxopyrimidine (R05048, EC 3.5.4.16). Catalysed by GTP cyclohydrolase IB: LAW_01132.
(4) 2,5-Diamino-6-(5'-triphosphoryl-3',4'-trihydroxy-2'-oxopentyl)-amino-4-oxopyrimidine => 7,8-Dihydroneopterin 3'-triphosphate. 7,8-Dihydroneopterin 3'-triphosphate + H2O <=> 2,5-Diamino-6-(5'-triphosphoryl-3',4'-trihydroxy-2'-oxopentyl)-amino-4-oxopyrimidine (R04639, EC 3.5.4.16). Catalysed by GTP cyclohydrolase IB: LAW_01132.
(5) 7,8-Dihydroneopterin 3'-triphosphate => 6-Carboxy-5,6,7,8-tetrahydropterin. 7,8-Dihydroneopterin 3'-triphosphate + H2O <=> 6-Carboxy-5,6,7,8-tetrahydropterin + Acetaldehyde + Triphosphate (R09959, EC 4.1.2.50). Catalysed by 6-pyruvoyltetrahydropterin/6-carboxytetrahydropterin synthase: LAW_00266.
(6) 6-Carboxy-5,6,7,8-tetrahydropterin => 7-Carboxy-7-carbaguanine. 6-Carboxy-5,6,7,8-tetrahydropterin <=> 7-Carboxy-7-carbaguanine + Ammonia (R10002, EC 4.3.99.3). Catalysed by 7-carboxy-7-deazaguanine synthase: LAW_00827.
(7) 7-Carboxy-7-carbaguanine => 7-Cyano-7-carbaguanine. 2 ATP + Ammonia + 7-Carboxy-7-carbaguanine <=> 2 AMP + 2 Diphosphate + 7-Cyano-7-carbaguanine (R09978, EC 6.3.4.20). Catalysed by 7-cyano-7-deazaguanine synthase: LAW_00828.
(8) 7-Cyano-7-carbaguanine => 7-Aminomethyl-7-carbaguanine. 7-Aminomethyl-7-carbaguanine + 2 NADP+ <=> 7-Cyano-7-carbaguanine + 2 NADPH + 2 H+ (R07605, EC 1.7.1.13). Catalysed by 7-cyano-7-deazaguanine reductase: LAW_00088.

## Further reactions
6-(Hydroxymethyl)-7,8-dihydropterin => 6-Hydroxymethyl-7,8-dihydropterin diphosphate. ATP + 6-(Hydroxymethyl)-7,8-dihydropterin <=> AMP + 6-Hydroxymethyl-7,8-dihydropterin diphosphate (R03503, EC 2.7.6.3). Catalysed by 2-amino-4-hydroxy-6-hydroxymethyldihydropteridine diphosphokinase: folk (LAW_00247).
6-(Hydroxymethyl)-7,8-dihydropterin => Dihydropteroate. 6-(Hydroxymethyl)-7,8-dihydropterin + 4-Aminobenzoate <=> Dihydropteroate + H2O (R03066, EC 2.5.1.15). Catalysed by dihydropteroate synthase: folP (LAW_00192).
6-Hydroxymethyl-7,8-dihydropterin diphosphate => Dihydropteroate. 6-Hydroxymethyl-7,8-dihydropterin diphosphate + 4-Aminobenzoate <=> Diphosphate + Dihydropteroate (R03067, EC 2.5.1.15). Catalysed by dihydropteroate synthase: folP.
Dihydropteroate => Dihydrofolate. ATP + Dihydropteroate + L-Glutamate <=> ADP + Orthophosphate + Dihydrofolate (R02237, EC 6.3.2.12, 6.3.2.17). Catalysed by dihydrofolate synthase / folylpolyglutamate synthase: LAW_00130.
GTP => 2,5-Diamino-6-(5-phospho-D-ribosylamino)pyrimidin-4(3H)-one. GTP + 4 H2O <=> Formate + 2,5-Diamino-6-(5-phospho-D-ribosylamino)pyrimidin-4(3H)-one + 2 Orthophosphate (R00425, EC 3.5.4.25). Catalysed by 3,4-dihydroxy 2-butanone 4-phosphate synthase / GTP cyclohydrolase II: ribA (LAW_00155).
7,8-Dihydroneopterin 3'-triphosphate => 6-Pyruvoyltetrahydropterin. 7,8-Dihydroneopterin 3'-triphosphate <=> 6-Pyruvoyltetrahydropterin + Triphosphate (R04286, EC 4.2.3.12). Catalysed by 6-pyruvoyltetrahydropterin/6-carboxytetrahydropterin synthase: LAW_00266.
Tetrahydrofolate <=> THF-L-glutamate. ATP + Tetrahydrofolate + L-Glutamate <=> ADP + Orthophosphate + THF-L-glutamate (R00942, EC 6.3.2.17). Catalysed by dihydrofolate synthase / folylpolyglutamate synthase: LAW_00130.
THF-polyglutamate <=> THF-polyglutamate. ATP + THF-polyglutamate(n) + L-Glutamate <=> ADP + Orthophosphate + THF-polyglutamate(n+1) (R04241, EC 6.3.2.17). Catalysed by dihydrofolate synthase / folylpolyglutamate synthase: LAW_00130.

## Modules complete in this genome
PreQ1 biosynthesis, GTP => 7-Aminomethyl-7-deazaguanine (M00988)
